Glycogen biosynthesis in Shewanella fodinae

Class: Glycan biosynthesis. Proteins placed by automatic annotation (unreviewed entries).

Member: glucose-1-phosphate adenylyltransferase (EC 2.7.7.27). Genes: glgC (EDC91_1397, A0A4R2F1R5)
  alpha-D-glucose 1-phosphate + ATP + H(+) = ADP-alpha-D-glucose + diphosphate [RHEA:12120]
Other members. Genes: glgB (EDC91_1394, A0A4V6NM65)
